# redox > thioredoxin > QSOX;redox > thioredoxin

Organism: Chlamydomonas reinhardtii
Source: MapMan bin assignment (MapMan 3, JGI v5.5)

Genes assigned to this bin (1):
- CHLRE_04g230928v5 (uncharacterized protein)

Parent bin: redox > thioredoxin > QSOX;redox
